A KEGG organism pathway
Organism: Oryza glaberrima (African rice) (Eukaryotes > Plants > Monocots > Grass family)
Genes are placed on KEGG's reference pathway by orthology. The organism may not use every step.

## Reaction sequence 1
1) Uracil <=> 5,6-Dihydrouracil. 5,6-Dihydrouracil + NADP+ <=> Uracil + NADPH + H+ (R00978, EC 1.3.1.2). Catalysed by dihydropyrimidine dehydrogenase (NADP+): 127764436.
2) 5,6-Dihydrouracil <=> 3-Ureidopropionate. 5,6-Dihydrouracil + H2O <=> 3-Ureidopropionate (R02269, EC 3.5.2.2). Catalysed by dihydropyrimidinase: 127786110.
3) 3-Ureidopropionate => beta-Alanine. 3-Ureidopropionate + H2O <=> beta-Alanine + CO2 + Ammonia (R00905, EC 3.5.1.6). Catalysed by beta-ureidopropionase: 127780356.
4) New starting compound: Thymine <=> (R)-5,6-Dihydrothymine. (R)-5,6-Dihydrothymine + NADP+ <=> Thymine + NADPH + H+ (R01415, EC 1.3.1.2). Catalysed by dihydropyrimidine dehydrogenase (NADP+): 127764436.
5) (R)-5,6-Dihydrothymine <=> (R)-3-Ureidoisobutyrate. (R)-5,6-Dihydrothymine + H2O <=> (R)-3-Ureidoisobutyrate (R03055, EC 3.5.2.2). Catalysed by dihydropyrimidinase: 127786110.
6) (R)-3-Ureidoisobutyrate => (R)-3-Amino-2-methylpropanoate. (R)-3-Ureidoisobutyrate + H2O <=> (R)-3-Amino-2-methylpropanoate + CO2 + Ammonia (R04666, EC 3.5.1.6). Catalysed by beta-ureidopropionase: 127780356.

## Reaction sequence 2
1) UDP => dUDP. dUDP + Thioredoxin disulfide + H2O <=> Thioredoxin + UDP (R02018, EC 1.17.4.1). Catalysed by ribonucleoside-diphosphate reductase subunit M1: 127761118, 127777659; ribonucleoside-diphosphate reductase subunit M2: 127775386, 127775447.
2) dUDP <=> dUTP. ATP + dUDP <=> ADP + dUTP (R02331, EC 2.7.4.6). Catalysed by nucleoside-diphosphate kinase: 127752911, 127758002, 127779691.
3) dUTP => dUMP. dUTP + H2O <=> dUMP + Diphosphate (R02100, EC 3.6.1.23). Catalysed by dUTP diphosphatase: 127766610.
4) dUMP => dTMP. dUMP + 5,10-Methylenetetrahydrofolate <=> Dihydrofolate + dTMP (R02101, EC 2.1.1.45). Catalysed by dihydrofolate reductase / thymidylate synthase: 127754870, 127758176.
5) dTMP => dTDP. ATP + dTMP <=> ADP + dTDP (R02094, EC 2.7.4.9). Catalysed by dTMP kinase: 127779431.
6) dTDP <=> dTTP. ATP + dTDP <=> ADP + dTTP (R02093, EC 2.7.4.6). Catalysed by nucleoside-diphosphate kinase: 127752911, 127758002, 127779691.

## Reaction sequence 3
1) UMP <=> UDP. ATP + UMP <=> ADP + UDP (R00158, EC 2.7.4.14, 2.7.4.22). Catalysed by uridylate kinase: 127775394; UMP-CMP kinase: 127762765, 127771790, 127776614, 127777188, 127780888.
2) UDP <=> UTP. ATP + UDP <=> ADP + UTP (R00156, EC 2.7.4.6). Catalysed by nucleoside-diphosphate kinase: 127752911, 127758002, 127779691.
3) UTP => CTP. ATP + UTP + Ammonia <=> ADP + Orthophosphate + CTP (R00571, EC 6.3.4.2). Catalysed by CTP synthase: 127757285, 127768447, 127773468, 127774297, 127780818. Alternatively: ATP + UTP + L-Glutamine + H2O <=> ADP + Orthophosphate + CTP + L-Glutamate (R00573, EC 6.3.4.2). Catalysed by CTP synthase: 127757285, 127768447, 127773468, 127774297, 127780818.
4) CTP <=> CDP. ATP + CDP <=> ADP + CTP (R00570, EC 2.7.4.6). Catalysed by nucleoside-diphosphate kinase: 127752911, 127758002, 127779691.

## Reaction sequence 4
1) ADP => dADP. dADP + Thioredoxin disulfide + H2O <=> Thioredoxin + ADP (R02017, EC 1.17.4.1). Catalysed by ribonucleoside-diphosphate reductase subunit M1: 127761118, 127777659; ribonucleoside-diphosphate reductase subunit M2: 127775386, 127775447.
2) dADP => dATP. ATP + dADP <=> ADP + dATP (R01137, EC 2.7.4.6). Catalysed by nucleoside-diphosphate kinase: 127752911, 127758002, 127779691.
3) New starting compound: GDP => dGDP. dGDP + Thioredoxin disulfide + H2O <=> GDP + Thioredoxin (R02019, EC 1.17.4.1). Catalysed by ribonucleoside-diphosphate reductase subunit M1: 127761118, 127777659; ribonucleoside-diphosphate reductase subunit M2: 127775386, 127775447.
4) dGDP => dGTP. ATP + dGDP <=> ADP + dGTP (R01857, EC 2.7.4.6). Catalysed by nucleoside-diphosphate kinase: 127752911, 127758002, 127779691.
5) New starting compound: CDP => dCDP. dCDP + Thioredoxin disulfide + H2O <=> Thioredoxin + CDP (R02024, EC 1.17.4.1). Catalysed by ribonucleoside-diphosphate reductase subunit M1: 127761118, 127777659; ribonucleoside-diphosphate reductase subunit M2: 127775386, 127775447.
6) dCDP <=> dCTP. ATP + dCDP <=> ADP + dCTP (R02326, EC 2.7.4.6). Catalysed by nucleoside-diphosphate kinase: 127752911, 127758002, 127779691.
7) New starting compound: UDP => dUDP. Reaction R02018 (127761118, 127777659, 127775386, 127775447), as in step 1 of reaction sequence 2.
8) dUDP <=> dUTP. Reaction R02331 (127752911, 127758002, 127779691), as in step 2 of reaction sequence 2.

## Further reactions
L-Glutamine => Carbamoyl phosphate. 2 ATP + L-Glutamine + HCO3- + H2O <=> 2 ADP + Orthophosphate + L-Glutamate + Carbamoyl phosphate (R00575, EC 6.3.5.5). Catalysed by carbamoyl-phosphate synthase large subunit: 127775235; carbamoyl-phosphate synthase small subunit: 127764328.
Carbamoyl phosphate => N-Carbamoyl-L-aspartate. Carbamoyl phosphate + L-Aspartate <=> Orthophosphate + N-Carbamoyl-L-aspartate (R01397, EC 2.1.3.2). Catalysed by aspartate carbamoyltransferase catalytic subunit: 127781247.
N-Carbamoyl-L-aspartate <=> (S)-Dihydroorotate. (S)-Dihydroorotate + H2O <=> N-Carbamoyl-L-aspartate (R01993, EC 3.5.2.3). Catalysed by dihydroorotase: 127780532.
(S)-Dihydroorotate <=> Orotate. (S)-Dihydroorotate + Quinone <=> Orotate + Hydroquinone (R01868, EC 1.3.5.2). Catalysed by dihydroorotate dehydrogenase: 127769482.
Orotate + 5-Phospho-alpha-D-ribose 1-diphosphate <=> Orotidine 5'-phosphate. Orotidine 5'-phosphate + Diphosphate <=> Orotate + 5-Phospho-alpha-D-ribose 1-diphosphate (R01870, EC 2.4.2.10). Catalysed by uridine monophosphate synthetase: 127773364, 127773372.
Orotidine 5'-phosphate => UMP. Orotidine 5'-phosphate <=> UMP + CO2 (R00965, EC 4.1.1.23). Catalysed by uridine monophosphate synthetase: 127773364, 127773372.
Uracil => UMP. UMP + Diphosphate <=> Uracil + 5-Phospho-alpha-D-ribose 1-diphosphate (R00966, EC 2.4.2.9). Catalysed by uracil phosphoribosyltransferase: 127773815.
UMP => Uridine. UMP + H2O <=> Uridine + Orthophosphate (R00963, EC 3.1.3.5). Catalysed by 5'/3'-nucleotidase: 127778482, 127784503.
Uridine => UMP. ATP + Uridine <=> ADP + UMP (R00964, EC 2.7.1.48). Catalysed by uridine kinase: 127754995, 127762107, 127763799, 127782744, 127784060.
Uracil <=> Pseudouridine 5'-phosphate. Uracil + D-Ribose 5-phosphate <=> Pseudouridine 5'-phosphate + H2O (R01055, EC 4.2.1.70). Catalysed by pseudouridylate synthase: 127782891.
Uridine => UMP. UTP + Uridine <=> UDP + UMP (R00967). Catalysed by uridine kinase: 127754995, 127762107, 127763799, 127782744, 127784060.
Uridine => UMP. GTP + Uridine <=> GDP + UMP (R00968, EC 2.7.1.48). Catalysed by uridine kinase: 127754995, 127762107, 127763799, 127782744, 127784060.
Uridine => UMP. ITP + Uridine <=> IDP + UMP (R00970). Catalysed by uridine kinase: 127754995, 127762107, 127763799, 127782744, 127784060.
Uridine => Uracil. Uridine + H2O <=> Uracil + D-Ribose (R01080, EC 3.2.2.3). Catalysed by uridine nucleosidase: 127767059, 127781700, 127784162.
Uridine => UMP. dGTP + Uridine <=> dGDP + UMP (R01880). Catalysed by uridine kinase: 127754995, 127762107, 127763799, 127782744, 127784060.
Uridine => UMP. dTTP + Uridine <=> dTDP + UMP (R02097). Catalysed by uridine kinase: 127754995, 127762107, 127763799, 127782744, 127784060.
Uridine => UMP. dCTP + Uridine <=> dCDP + UMP (R02327). Catalysed by uridine kinase: 127754995, 127762107, 127763799, 127782744, 127784060.
Uridine => UMP. dUTP + Uridine <=> dUDP + UMP (R02332). Catalysed by uridine kinase: 127754995, 127762107, 127763799, 127782744, 127784060.
UDP => UMP. UDP + H2O <=> UMP + Orthophosphate (R00155, EC 3.6.1.5). Catalysed by apyrase: 127768855, 127783342; apyrase: 127754352, 127754355, 127755598, 127756522, 127756526, 127767126, 127779871.
dUMP => dUDP. ATP + dUMP <=> ADP + dUDP (R02098, EC 2.7.4.9). Catalysed by dTMP kinase: 127779431.
dUMP => Deoxyuridine. dUMP + H2O <=> Deoxyuridine + Orthophosphate (R02102, EC 3.1.3.5, 3.1.3.89). Catalysed by 5'/3'-nucleotidase: 127778482, 127784503; 5'-deoxynucleotidase: 127756229, 127761262.
Deoxyuridine => dUMP. ATP + Deoxyuridine <=> ADP + dUMP (R02099, EC 2.7.1.21). Catalysed by thymidine kinase: 127765000.
dTMP => Thymidine. dTMP + H2O <=> Thymidine + Orthophosphate (R01569, EC 3.1.3.5, 3.1.3.89). Catalysed by 5'/3'-nucleotidase: 127778482, 127784503; 5'-deoxynucleotidase: 127756229, 127761262.
Thymidine => dTMP. ATP + Thymidine <=> ADP + dTMP (R01567, EC 2.7.1.21). Catalysed by thymidine kinase: 127765000.
dTDP => dTMP. dTDP + H2O <=> dTMP + Orthophosphate (R02092, EC 3.6.1.5). Catalysed by apyrase: 127768855, 127783342; apyrase: 127754352, 127754355, 127755598, 127756522, 127756526, 127767126, 127779871.
dTTP => dTDP. dTTP + H2O <=> dTDP + Orthophosphate (R02095, EC 3.6.1.5). Catalysed by apyrase: 127768855, 127783342; apyrase: 127754352, 127754355, 127755598, 127756522, 127756526, 127767126, 127779871.
dTTP => dTMP. dTTP + H2O <=> dTMP + Diphosphate (R11323, EC 3.6.1.9). Catalysed by ectonucleotide pyrophosphatase/phosphodiesterase family member 1/3: 127785231.
UTP => UDP. UTP + H2O <=> UDP + Orthophosphate (R00159, EC 3.6.1.5). Catalysed by apyrase: 127768855, 127783342; apyrase: 127754352, 127754355, 127755598, 127756522, 127756526, 127767126, 127779871.
UTP => UMP. UTP + H2O <=> UMP + Diphosphate (R00662, EC 3.6.1.9). Catalysed by ectonucleotide pyrophosphatase/phosphodiesterase family member 1/3: 127785231.
CTP => CMP. CTP + H2O <=> CMP + Diphosphate (R00515, EC 3.6.1.9). Catalysed by ectonucleotide pyrophosphatase/phosphodiesterase family member 1/3: 127785231.
Cytidine => CMP. ATP + Cytidine <=> ADP + CMP (R00513, EC 2.7.1.48). Catalysed by uridine kinase: 127754995, 127762107, 127763799, 127782744, 127784060.
CMP => Cytidine. CMP + H2O <=> Cytidine + Orthophosphate (R00511, EC 3.1.3.5, 3.1.3.91). Catalysed by 5'/3'-nucleotidase: 127778482, 127784503; 7-methylguanosine nucleotidase: 127766753.
Cytidine => CMP. UTP + Cytidine <=> UDP + CMP (R00516). Catalysed by uridine kinase: 127754995, 127762107, 127763799, 127782744, 127784060.
CMP <=> CDP. ATP + CMP <=> ADP + CDP (R00512, EC 2.7.4.14). Catalysed by UMP-CMP kinase: 127762765, 127771790, 127776614, 127777188, 127780888.
CDP => CMP. CDP + H2O <=> CMP + Orthophosphate (R00514, EC 3.6.1.5). Catalysed by apyrase: 127768855, 127783342; apyrase: 127754352, 127754355, 127755598, 127756522, 127756526, 127767126, 127779871.
dCTP => dCMP. dCTP + H2O <=> dCMP + Diphosphate (R01668, EC 3.6.1.12). Catalysed by dCTP diphosphatase: 127761335, 127769632, 127769878.
dCMP => dUMP. dCMP + H2O <=> dUMP + Ammonia (R01663, EC 3.5.4.12). Catalysed by dCMP deaminase: 127770137.
dCMP => Deoxycytidine. dCMP + H2O <=> Deoxycytidine + Orthophosphate (R01664, EC 3.1.3.5, 3.1.3.89). Catalysed by 5'/3'-nucleotidase: 127778482, 127784503; 5'-deoxynucleotidase: 127756229, 127761262.
dCMP <=> dCDP. ATP + dCMP <=> ADP + dCDP (R01665, EC 2.7.4.14). Catalysed by UMP-CMP kinase: 127762765, 127771790, 127776614, 127777188, 127780888.
2'-Deoxy-5-hydroxymethylcytidine-5'-diphosphate => 2'-Deoxy-5-hydroxymethylcytidine-5'-triphosphate. 2'-Deoxy-5-hydroxymethylcytidine-5'-diphosphate + ATP <=> 2'-Deoxy-5-hydroxymethylcytidine-5'-triphosphate + ADP (R00139, EC 2.7.4.6). Catalysed by nucleoside-diphosphate kinase: 127752911, 127758002, 127779691.
Deoxycytidine => Deoxyuridine. Deoxycytidine + H2O <=> Deoxyuridine + Ammonia (R02485, EC 3.5.4.5). Catalysed by cytidine deaminase: 127762957.
Cytidine => CMP. GTP + Cytidine <=> GDP + CMP (R00517, EC 2.7.1.48). Catalysed by uridine kinase: 127754995, 127762107, 127763799, 127782744, 127784060.
Cytidine => CMP. dATP + Cytidine <=> dADP + CMP (R01548). Catalysed by uridine kinase: 127754995, 127762107, 127763799, 127782744, 127784060.
Cytidine => Uridine. Cytidine + H2O <=> Uridine + Ammonia (R01878, EC 3.5.4.5). Catalysed by cytidine deaminase: 127762957.
Cytidine => CMP. dGTP + Cytidine <=> dGDP + CMP (R02091). Catalysed by uridine kinase: 127754995, 127762107, 127763799, 127782744, 127784060.
Cytidine => CMP. dCTP + Cytidine <=> dCDP + CMP (R02371). Catalysed by uridine kinase: 127754995, 127762107, 127763799, 127782744, 127784060.
Cytidine => CMP. dUTP + Cytidine <=> dUDP + CMP (R02372). Catalysed by uridine kinase: 127754995, 127762107, 127763799, 127782744, 127784060.
CTP => CDP. CTP + H2O <=> CDP + Orthophosphate (R00569, EC 3.6.1.5). Catalysed by apyrase: 127768855, 127783342; apyrase: 127754352, 127754355, 127755598, 127756522, 127756526, 127767126, 127779871.
3'-UMP => Uridine. 3'-UMP + H2O <=> Uridine + Orthophosphate (R01877, EC 3.1.3.6). Catalysed by 5'/3'-nucleotidase: 127778482, 127784503.
3'-CMP => Cytidine. 3'-CMP + H2O <=> Cytidine + Orthophosphate (R02370, EC 3.1.3.6). Catalysed by 5'/3'-nucleotidase: 127778482, 127784503.

The pathway described above: Pyrimidine metabolism - Oryza glaberrima (African rice)
KEGG pathway ogl00240
Class: Metabolism > Nucleotide metabolism

## Modules complete in this genome
Pyrimidine degradation, uracil => beta-alanine, thymine => 3-aminoisobutanoate (M00046)
Pyrimidine ribonucleotide biosynthesis, UMP => UDP/UTP,CDP/CTP (M00052)
Deoxyribonucleotide biosynthesis, ADP/GDP/CDP/UDP => dATP/dGTP/dCTP/dUTP (M00053)
Pyrimidine deoxyribonucleotide biosynthesis, UDP => dTTP (M00938)
